RNA biosynthesis > RNA polymerase II-dependent transcription > pre-initiation complex > TFIId basal transcription regulation complex > TAF5 component
Cyanidioschyzon merolae, MapMan bin assignment (Mercator4 X4, Ensembl Plants 39)

Identifier: 15.3.2.3.5
Parent bin: RNA biosynthesis > RNA polymerase II-dependent transcription > pre-initiation complex > TFIId basal transcription regulation complex

Genes assigned to this bin (1):
- CYME_CMI209C (TATA-box binding protein-associated factor 5)
